A KEGG organism pathway
Organism: Megasphaera elsdenii (Prokaryotes > Bacteria > other Bacillota > Megasphaera)
Derived from the reference map by orthology, which does not show that the pathway is active here.

Genes:
- MELS_0257: chorismate binding enzyme [K01657; EC 4.1.3.27]
- MELS_0256: putative uncharacterized protein [K01658; EC 4.1.3.27]
- MELS_0968: phospho-2-dehydro-3-deoxyheptonate aldolase [K01626; EC 2.5.1.54]
- MELS_0542: amino acid/amide ABC transporter substrate-binding protein [K01999]
- MELS_0349: AMP-binding enzyme [K01897; EC 6.2.1.3]
- MELS_1753: riboflavin biosynthesis protein RibD [K11752; EC 3.5.4.26, 1.1.1.193]
- MELS_0005: bacterial extracellular solute-binding protein [K15580]
- MELS_0009: putative oligopeptide transporter permease [K15581]
- MELS_0008: oligopeptide ABC transporter [K15582]
- MELS_0007: ABC transporter [K15583]
- MELS_0006: oligopeptide/dipeptide ABC transporter [K10823]
- MELS_0506: putative OxaA-like protein [K03217]
- MELS_0405: preprotein translocase [K03073]
- MELS_1381: preprotein translocase [K03075]
- MELS_0794: preprotein translocase subunit secY [K03076]
- MELS_1251: preprotein translocase [K03210]
- MELS_2079: protein translocase subunit secA [K03070; EC 7.4.2.8]
- MELS_2120: signal recognition particle-docking protein FtsY [K03110]
- MELS_1040: signal recognition particle protein [K03106; EC 3.6.5.4]

Name of this pathway: Quorum sensing - Megasphaera elsdenii
KEGG pathway med02024
Class: Cellular Processes > Cellular community - prokaryotes

Quorum sensing (QS) is a regulatory system that allows bacteria to share information about cell density and adjust gene expression accordingly. All QS bacteria produce and release chemical signal molecules called autoinducers (AIs) that increase in concentration as a function of cell density. The most commonly studied AIs belong to one of the following three categories: acylated homoserine lactones, also referred to as AI-1, used by Gram-negative bacteria; peptide signals, used by Gram-positive bacteria; and AI-2, used by both Gram-negative and Gram-positive bacteria. QS can be divided into at least 4 steps: production of AIs by the bacterial cell; release of AIs, either actively or passively, into the surrounding environment; recognition of AIs by specific receptors; and leading to changes in gene regulation once they exceed a threshold concentration. The processes controlled by QS include virulence, competence, conjugation, antibiotic production, motility, sporulation, and biofilm formation.
